Glutamate metabolism in Facklamia miroungae ATCC BAA 466
Subsystem of EMBL GEMs Facklamia miroungae ATCC BAA 466, a genome-scale metabolic model of Facklamia miroungae ATCC BAA 466. It holds 3 reactions and 2 genes.
The model file names no subsystems; reactions are grouped by the subsystem or pathway that their identifiers have in BiGG, VMH, KEGG or MetaCyc, so a group may be only a fragment of its pathway.

1. Glutamine synthetase (GLNS), EC 6.3.1.2
   ATP + L-Glutamate + Ammonium => ADP + L-Glutamine + H+ + Phosphate  (cytosol)
   Genes: WP_090290428.1

2. Glutamate dehydrogenase  NAD (GLUDxi), EC 1.4.1.4
   L-Glutamate + H2O + NAD+ => 2-Oxoglutarate + H+ + NADH + Ammonium  (cytosol)
   Genes: WP_090289927.1

3. Glutamate dehydrogenase (NADP) (GLUDy), EC 1.4.1.4
   L-Glutamate + H2O + NADP+ <=> 2-Oxoglutarate + H+ + NADPH + Ammonium  (cytosol)
   Genes: WP_090289927.1

Genes: WP_090290428.1, WP_090289927.1